Putrescine degradation in Gopherus evgoodei

Class: Amine and polyamine degradation. Proteins placed by automatic annotation (unreviewed entries).

Sub-pathway: N-acetylputrescine from putrescine
Step 1 of 1: diamine N-acetyltransferase (EC 2.3.1.57). Genes: SAT1 (A0A8C4VQI2)
  an alkane-alpha,omega-diamine + acetyl-CoA = an N-acetylalkane-alpha,omega-diamine + CoA + H(+) [RHEA:11116]
  spermine + acetyl-CoA = N(1)-acetylspermine + CoA + H(+) [RHEA:33099]
  spermidine + acetyl-CoA = N(1)-acetylspermidine + CoA + H(+) [RHEA:28150]

Not placed at a step:
Other members. Genes: ENSGEVG00005015707.1 (A0A8C4Y9H5)
